# Virion - Herpesvirus - Photinus pyralis (common eastern firefly)
KEGG pathway ppyr03266
Organism: Photinus pyralis (common eastern firefly) (Eukaryotes > Animals > Insects > Coleoptera)
Derived from the reference map by orthology, which does not show that the pathway is active here.
Class: Genetic Information Processing > Information processing in viruses

Genes
  Ide (116163380): insulysin [K01408; EC 3.4.24.56]
